A KEGG organism pathway
Organism: Pseudomonas luteola (Prokaryotes > Bacteria > other Gammaproteobacteria > Pseudomonas)
Genes are placed on KEGG's reference pathway by orthology. The organism may not use every step.

## Reactions
  Trinitrotoluene => 4-Hydroxylamino-2,6-dinitrotoluene. Trinitrotoluene + 2 NADPH + 2 H+ <=> 4-Hydroxylamino-2,6-dinitrotoluene + 2 NADP+ + H2O (R08014, EC 1.-.-.-). Catalysed by nitroreductase / dihydropteridine reductase: nfsB (FOB45_06490); N-ethylmaleimide reductase: FOB45_06905.
  Trinitrotoluene => 4-Hydroxylamino-2,6-dinitrotoluene. Trinitrotoluene + 2 NADH + 2 H+ <=> 4-Hydroxylamino-2,6-dinitrotoluene + 2 NAD+ + H2O (R08017, EC 1.-.-.-). Catalysed by nitroreductase / dihydropteridine reductase: nfsB; N-ethylmaleimide reductase: FOB45_06905.
  Trinitrotoluene => 2-Hydroxylamino-4,6-dinitrotoluene. Trinitrotoluene + 2 NADH + 2 H+ <=> 2-Hydroxylamino-4,6-dinitrotoluene + 2 NAD+ + H2O (R08042, EC 1.-.-.-). Catalysed by nitroreductase / dihydropteridine reductase: nfsB; N-ethylmaleimide reductase: FOB45_06905.

Name of this pathway: Nitrotoluene degradation - Pseudomonas luteola
KEGG pathway plul00633
Class: Metabolism > Xenobiotics biodegradation and metabolism
